# Pyrimidine metabolism - Chitinophaga oryzae
KEGG pathway coy00240
Organism: Chitinophaga oryzae (Prokaryotes > Bacteria > Bacteroidota > Chitinophaga)
Genes are placed on KEGG's reference pathway by orthology. The organism may not use every step.
Class: Metabolism > Nucleotide metabolism

Pyrimidine ribonucleotide biosynthesis, UMP => UDP/UTP,CDP/CTP (module M00052, complete in this genome)
1) UMP <=> UDP. ATP + UMP <=> ADP + UDP (R00158, EC 2.7.4.22). Catalysed by uridylate kinase: HF329_24585.
2) UDP <=> UTP. ATP + UDP <=> ADP + UTP (R00156, EC 2.7.4.6). Catalysed by nucleoside-diphosphate kinase: HF329_07985.
3) UTP => CTP. ATP + UTP + Ammonia <=> ADP + Orthophosphate + CTP (R00571, EC 6.3.4.2). Catalysed by CTP synthase: HF329_31325. Alternatively: ATP + UTP + L-Glutamine + H2O <=> ADP + Orthophosphate + CTP + L-Glutamate (R00573, EC 6.3.4.2). Catalysed by CTP synthase: HF329_31325.
4) CTP <=> CDP. ATP + CDP <=> ADP + CTP (R00570, EC 2.7.4.6). Catalysed by nucleoside-diphosphate kinase: HF329_07985.

Deoxyribonucleotide biosynthesis, ADP/GDP/CDP/UDP => dATP/dGTP/dCTP/dUTP (module M00053, complete in this genome)
1) ADP => dADP. dADP + Thioredoxin disulfide + H2O <=> Thioredoxin + ADP (R02017, EC 1.17.4.1). Catalysed by ribonucleoside-diphosphate reductase alpha chain: HF329_27365, HF329_32065; ribonucleoside-diphosphate reductase beta chain: HF329_32070.
2) dADP => dATP. ATP + dADP <=> ADP + dATP (R01137, EC 2.7.4.6). Catalysed by nucleoside-diphosphate kinase: HF329_07985.
3) New starting compound: GDP => dGDP. dGDP + Thioredoxin disulfide + H2O <=> GDP + Thioredoxin (R02019, EC 1.17.4.1). Catalysed by ribonucleoside-diphosphate reductase alpha chain: HF329_27365, HF329_32065; ribonucleoside-diphosphate reductase beta chain: HF329_32070.
4) dGDP => dGTP. ATP + dGDP <=> ADP + dGTP (R01857, EC 2.7.4.6). Catalysed by nucleoside-diphosphate kinase: HF329_07985.
5) New starting compound: CDP => dCDP. dCDP + Thioredoxin disulfide + H2O <=> Thioredoxin + CDP (R02024, EC 1.17.4.1). Catalysed by ribonucleoside-diphosphate reductase alpha chain: HF329_27365, HF329_32065; ribonucleoside-diphosphate reductase beta chain: HF329_32070.
6) dCDP <=> dCTP. ATP + dCDP <=> ADP + dCTP (R02326, EC 2.7.4.6). Catalysed by nucleoside-diphosphate kinase: HF329_07985.
7) New starting compound: UDP => dUDP. dUDP + Thioredoxin disulfide + H2O <=> Thioredoxin + UDP (R02018, EC 1.17.4.1). Catalysed by ribonucleoside-diphosphate reductase alpha chain: HF329_27365, HF329_32065; ribonucleoside-diphosphate reductase beta chain: HF329_32070.
8) dUDP <=> dUTP. ATP + dUDP <=> ADP + dUTP (R02331, EC 2.7.4.6). Catalysed by nucleoside-diphosphate kinase: HF329_07985.

De novo pyrimidine biosynthesis, glutamine (+ PRPP) => UMP (module M00051, partly present)
1) L-Glutamine => Carbamoyl phosphate. 2 ATP + L-Glutamine + HCO3- + H2O <=> 2 ADP + Orthophosphate + L-Glutamate + Carbamoyl phosphate (R00575, EC 6.3.5.5). Catalysed by carbamoyl-phosphate synthase large subunit: carB (HF329_24350); carbamoyl-phosphate synthase small subunit: carA (HF329_20735).
2) Carbamoyl phosphate => N-Carbamoyl-L-aspartate. Carbamoyl phosphate + L-Aspartate <=> Orthophosphate + N-Carbamoyl-L-aspartate (R01397, EC 2.1.3.2). Catalysed by aspartate carbamoyltransferase catalytic subunit: HF329_07865.
3) N-Carbamoyl-L-aspartate <=> (S)-Dihydroorotate. (S)-Dihydroorotate + H2O <=> N-Carbamoyl-L-aspartate (R01993, EC 3.5.2.3). Catalysed by dihydroorotase: HF329_02910, HF329_29445.
4) (S)-Dihydroorotate <=> Orotate. (S)-Dihydroorotate + Quinone <=> Orotate + Hydroquinone (R01868, EC 1.3.5.2). Catalysed by dihydroorotate dehydrogenase: HF329_29025.
5) Orotate + 5-Phospho-alpha-D-ribose 1-diphosphate <=> Orotidine 5'-phosphate. Orotidine 5'-phosphate + Diphosphate <=> Orotate + 5-Phospho-alpha-D-ribose 1-diphosphate (R01870, EC 2.4.2.10). Catalysed by orotate phosphoribosyltransferase: HF329_16100.
6) Orotidine 5'-phosphate => UMP. Orotidine 5'-phosphate <=> UMP + CO2 (R00965, EC 4.1.1.23). Catalysed by orotidine-5'-phosphate decarboxylase: pyrF (HF329_18770).

Pyrimidine deoxyribonucleotide biosynthesis, UDP => dTTP (module M00938, partly present)
1) UDP => dUDP. Reaction R02018 (HF329_27365, HF329_32065, HF329_32070), as in step 7 of module M00053.
2) dUDP <=> dUTP. Reaction R02331 (HF329_07985), as in step 8 of module M00053.
3) dUTP => dUMP. dUTP + H2O <=> dUMP + Diphosphate (R02100, EC 3.6.1.23). Catalysed by dUTP diphosphatase: dut (HF329_23030).
4) dUMP => dTMP. dUMP + 5,10-Methylenetetrahydrofolate <=> Dihydrofolate + dTMP (R02101, EC 2.1.1.45). Catalysed by thymidylate synthase: HF329_32635.
5) dTMP => dTDP. Reaction R02094. No gene is listed for this step.
6) dTDP <=> dTTP. ATP + dTDP <=> ADP + dTTP (R02093, EC 2.7.4.6). Catalysed by nucleoside-diphosphate kinase: HF329_07985.

Further reactions
Uracil => UMP. UMP + Diphosphate <=> Uracil + 5-Phospho-alpha-D-ribose 1-diphosphate (R00966, EC 2.4.2.9). Catalysed by uracil phosphoribosyltransferase: upp (HF329_22975); pyrimidine operon attenuation protein / uracil phosphoribosyltransferase: HF329_01115, pyrR (HF329_07860).
UMP => Uridine. UMP + H2O <=> Uridine + Orthophosphate (R00963, EC 3.1.3.5). Catalysed by 5'-nucleotidase: HF329_11205; 5'-nucleotidase: HF329_03795; 5'/3'-nucleotidase: surE (HF329_29580).
Uridine <=> Uracil. Uridine + Orthophosphate <=> Uracil + alpha-D-Ribose 1-phosphate (R01876, EC 2.4.2.3). Catalysed by uridine phosphorylase: HF329_13705.
dUMP => Deoxyuridine. dUMP + H2O <=> Deoxyuridine + Orthophosphate (R02102, EC 3.1.3.5). Catalysed by 5'-nucleotidase: HF329_11205; 5'-nucleotidase: HF329_03795; 5'/3'-nucleotidase: surE.
Deoxyuridine => dUMP. ATP + Deoxyuridine <=> ADP + dUMP (R02099, EC 2.7.1.21). Catalysed by thymidine kinase: HF329_21530.
Deoxyuridine <=> Uracil. Deoxyuridine + Orthophosphate <=> Uracil + 2-Deoxy-D-ribose 1-phosphate (R02484, EC 2.4.2.3). Catalysed by uridine phosphorylase: HF329_13705.
dTMP => Thymidine. dTMP + H2O <=> Thymidine + Orthophosphate (R01569, EC 3.1.3.5). Catalysed by 5'-nucleotidase: HF329_11205; 5'-nucleotidase: HF329_03795; 5'/3'-nucleotidase: surE.
Thymidine => dTMP. ATP + Thymidine <=> ADP + dTMP (R01567, EC 2.7.1.21). Catalysed by thymidine kinase: HF329_21530.
dTTP => dTMP. dTTP + H2O <=> dTMP + Diphosphate (R11323, EC 3.6.1.-). Catalysed by nucleoside triphosphate pyrophosphatase: maf (HF329_31830).
UTP => UMP. UTP + H2O <=> UMP + Diphosphate (R00662, EC 3.6.1.-). Catalysed by nucleoside triphosphate pyrophosphatase: maf.
CTP => CMP. CTP + H2O <=> CMP + Diphosphate (R00515, EC 3.6.1.-). Catalysed by nucleoside triphosphate pyrophosphatase: maf.
CMP => Cytidine. CMP + H2O <=> Cytidine + Orthophosphate (R00511, EC 3.1.3.5). Catalysed by 5'-nucleotidase: HF329_11205; 5'-nucleotidase: HF329_03795; 5'/3'-nucleotidase: surE.
CMP <=> CDP. ATP + CMP <=> ADP + CDP (R00512, EC 2.7.4.25). Catalysed by CMP/dCMP kinase: HF329_31245.
dCMP => Deoxycytidine. dCMP + H2O <=> Deoxycytidine + Orthophosphate (R01664, EC 3.1.3.5). Catalysed by 5'-nucleotidase: HF329_11205; 5'-nucleotidase: HF329_03795; 5'/3'-nucleotidase: surE.
Deoxycytidine => dCMP. ATP + Deoxycytidine <=> ADP + dCMP (R01666, EC 2.7.1.74). Catalysed by deoxyadenosine/deoxycytidine kinase: HF329_20445.
dCMP <=> dCDP. ATP + dCMP <=> ADP + dCDP (R01665, EC 2.7.4.25). Catalysed by CMP/dCMP kinase: HF329_31245.
2'-Deoxy-5-hydroxymethylcytidine-5'-diphosphate => 2'-Deoxy-5-hydroxymethylcytidine-5'-triphosphate. 2'-Deoxy-5-hydroxymethylcytidine-5'-diphosphate + ATP <=> 2'-Deoxy-5-hydroxymethylcytidine-5'-triphosphate + ADP (R00139, EC 2.7.4.6). Catalysed by nucleoside-diphosphate kinase: HF329_07985.
Deoxycytidine => Deoxyuridine. Deoxycytidine + H2O <=> Deoxyuridine + Ammonia (R02485, EC 3.5.4.5). Catalysed by cytidine deaminase: HF329_32690.
dCTP => dUTP. dCTP + H2O <=> dUTP + Ammonia (R02325, EC 3.5.4.13). Catalysed by dCTP deaminase: HF329_16335.
Cytidine => Uridine. Cytidine + H2O <=> Uridine + Ammonia (R01878, EC 3.5.4.5). Catalysed by cytidine deaminase: HF329_32690.
3'-UMP => Uridine. 3'-UMP + H2O <=> Uridine + Orthophosphate (R01877, EC 3.1.3.6). Catalysed by 5'/3'-nucleotidase: surE.
3'-CMP => Cytidine. 3'-CMP + H2O <=> Cytidine + Orthophosphate (R02370, EC 3.1.3.6). Catalysed by 5'/3'-nucleotidase: surE.

Modules complete in this genome
Pyrimidine ribonucleotide biosynthesis, UMP => UDP/UTP,CDP/CTP (M00052)
Deoxyribonucleotide biosynthesis, ADP/GDP/CDP/UDP => dATP/dGTP/dCTP/dUTP (M00053)
